Siroheme biosynthesis in Amycolatopsis sacchari

Class: Porphyrin-containing compound metabolism. Proteins placed by automatic annotation (unreviewed entries).

Sub-pathway: sirohydrochlorin from precorrin-2
Step 1 of 1: precorrin-2 dehydrogenase (EC 1.3.1.76). Genes: SAMN05421835_10134 (A0A1I3J9Y8)
  precorrin-2 + NAD(+) = sirohydrochlorin + NADH + 2 H(+) [RHEA:15613]
